Arginine and proline metabolism - Lutra lutra (Eurasian river otter)
KEGG pathway llv00330
Organism: Lutra lutra (Eurasian river otter) (Eukaryotes > Animals > Mammals > Carnivora)
Genes are placed on KEGG's reference pathway by orthology. The organism may not use every step.
Class: Metabolism > Amino acid metabolism

## Proline metabolism (module M00972, complete in this genome)
(1) L-Ornithine <=> L-Glutamate 5-semialdehyde. L-Ornithine + 2-Oxoglutarate <=> L-Glutamate 5-semialdehyde + L-Glutamate (R00667, EC 2.6.1.13). Catalysed by ornithine--oxo-acid transaminase: OAT (125084918).
(2) L-Glutamate 5-semialdehyde <=> (S)-1-Pyrroline-5-carboxylate. L-Glutamate 5-semialdehyde <=> (S)-1-Pyrroline-5-carboxylate + H2O (R03314). Non-enzymatic.
(3) (S)-1-Pyrroline-5-carboxylate <=> L-Proline. L-Proline + NAD+ <=> (S)-1-Pyrroline-5-carboxylate + NADH + H+ (R01248, EC 1.5.1.2). Catalysed by pyrroline-5-carboxylate reductase: PYCR2 (125085945), PYCR1 (125088149), PYCR3 (125097203). Alternatively: L-Proline + NADP+ <=> (S)-1-Pyrroline-5-carboxylate + NADPH + H+ (R01251, EC 1.5.1.2). Catalysed by pyrroline-5-carboxylate reductase: PYCR2, PYCR1, PYCR3.
(4) L-Proline => (S)-1-Pyrroline-5-carboxylate. L-Proline + Quinone <=> (S)-1-Pyrroline-5-carboxylate + Hydroquinone (R01253, EC 1.5.5.2). Catalysed by proline dehydrogenase: PRODH (125082068).

## Creatine pathway (module M00047, complete in this genome)
(1) L-Arginine <=> Guanidinoacetate. L-Arginine + Glycine <=> L-Ornithine + Guanidinoacetate (R00565, EC 2.1.4.1). Catalysed by glycine amidinotransferase: GATM (125105362).
(2) Guanidinoacetate => Creatine. S-Adenosyl-L-methionine + Guanidinoacetate <=> S-Adenosyl-L-homocysteine + Creatine (R01883, EC 2.1.1.2). Catalysed by guanidinoacetate N-methyltransferase: GAMT (125089119).
(3) Creatine => Phosphocreatine. ATP + Creatine <=> ADP + Phosphocreatine (R01881, EC 2.7.3.2). Catalysed by creatine kinase: 125085527, CKMT2 (125101078), CKB (125105177), CKMT1A (125105478); creatine kinase M-type: CKM (125089057).
(4) Phosphocreatine => Creatinine. Phosphocreatine <=> Creatinine + Orthophosphate (R07420). Non-enzymatic.

## Proline biosynthesis, glutamate => proline (module M00015, complete in this genome)
(1) L-Glutamate => L-Glutamyl 5-phosphate. ATP + L-Glutamate <=> ADP + L-Glutamyl 5-phosphate (R00239, EC 2.7.2.11). Catalysed by delta-1-pyrroline-5-carboxylate synthetase: ALDH18A1 (125084776).
(2) L-Glutamyl 5-phosphate => L-Glutamate 5-semialdehyde. L-Glutamate 5-semialdehyde + Orthophosphate + NADP+ <=> L-Glutamyl 5-phosphate + NADPH + H+ (R03313, EC 1.2.1.41). Catalysed by delta-1-pyrroline-5-carboxylate synthetase: ALDH18A1.
(3) L-Glutamate 5-semialdehyde <=> (S)-1-Pyrroline-5-carboxylate. L-Glutamate 5-semialdehyde <=> (S)-1-Pyrroline-5-carboxylate + H2O (R03314). Non-enzymatic.
(4) (S)-1-Pyrroline-5-carboxylate <=> L-Proline. Reaction R01251 (PYCR2, PYCR1, PYCR3), as in step 3 of module M00972.

## Polyamine biosynthesis, arginine => ornithine => putrescine (module M00134, complete in this genome)
(1) L-Arginine => L-Ornithine. L-Arginine + H2O <=> L-Ornithine + Urea (R00551, EC 3.5.3.1). Catalysed by arginase: ARG1 (125102264), ARG2 (125103887).
(2) L-Ornithine => Putrescine. L-Ornithine <=> Putrescine + CO2 (R00670, EC 4.1.1.17). Catalysed by ornithine decarboxylase: 125097413, ODC1 (125109379).

## GABA biosynthesis, eukaryotes, putrescine => GABA (module M00135, complete in this genome)
(1) Putrescine => N-Acetylputrescine. Reaction R01156. No gene is listed for this step.
(2) N-Acetylputrescine => N4-Acetylaminobutanal. N-Acetylputrescine + H2O + Oxygen <=> N4-Acetylaminobutanal + Ammonia + Hydrogen peroxide (R04025, EC 1.4.3.4). Catalysed by monoamine oxidase: MAOA (125091588), MAOB (125091589).
(3) N4-Acetylaminobutanal => 4-Acetamidobutanoate. N4-Acetylaminobutanal + NAD+ + H2O <=> 4-Acetamidobutanoate + NADH + H+ (R05050, EC 1.2.1.3). Catalysed by aldehyde dehydrogenase (NAD+): ALDH2 (125082575), ALDH1B1 (125084014), 125084045, ALDH3A2 (125086830), 125088409, ALDH16A1 (125089050); aldehyde dehydrogenase family 9 member A1: ALDH9A1 (125086052); aldehyde dehydrogenase family 7 member A1: ALDH7A1 (125100356).
(4) 4-Acetamidobutanoate => 4-Aminobutanoate. Reaction R01987. No gene is listed for this step.

## Polyamine biosynthesis, arginine => agmatine => putrescine => spermidine (module M00133, partly present)
(1) L-Arginine => Agmatine. L-Arginine <=> Agmatine + CO2 (R00566, EC 4.1.1.19). Catalysed by arginine decarboxylase: AZIN2 (125098530).
(2) Agmatine => Putrescine. Reaction R01157. No gene is listed for this step.
(3) New starting compound: S-Adenosyl-L-methionine => S-Adenosylmethioninamine. S-Adenosyl-L-methionine + H+ <=> S-Adenosylmethioninamine + CO2 (R00178, EC 4.1.1.50). Catalysed by S-adenosylmethionine decarboxylase: 125092662, AMD1 (125102395).
(4) S-Adenosylmethioninamine + Putrescine => Spermidine. S-Adenosylmethioninamine + Putrescine <=> 5'-Methylthioadenosine + Spermidine (R01920, EC 2.5.1.16). Catalysed by spermidine synthase: SRM (125098609).

## Further reactions
L-Glutamate 5-semialdehyde => L-Glutamate. L-Glutamate 5-semialdehyde + NADP+ + H2O <=> L-Glutamate + NADPH + H+ (R13148, EC 1.2.1.88). Catalysed by 1-pyrroline-5-carboxylate dehydrogenase: ALDH4A1 (125098368).
L-Arginine => N(omega)-Hydroxyarginine. L-Arginine + Oxygen + NADPH + H+ <=> N(omega)-Hydroxyarginine + NADP+ + H2O (R00558, EC 1.14.13.39). Catalysed by nitric-oxide synthase, brain: NOS1 (125082424); nitric-oxide synthase, inducible: NOS2 (125087863); nitric-oxide synthase, endothelial: NOS3 (125081326).
N(omega)-Hydroxyarginine => Nitric oxide. NADPH + 2 N(omega)-Hydroxyarginine + 2 Oxygen + H+ <=> NADP+ + 2 Nitric oxide + 2 L-Citrulline + 2 H2O (R00111, EC 1.14.13.39). Catalysed by nitric-oxide synthase, brain: NOS1; nitric-oxide synthase, inducible: NOS2; nitric-oxide synthase, endothelial: NOS3.
4-Guanidinobutanoate <=> 4-Aminobutanoate. 4-Guanidinobutanoate + H2O <=> 4-Aminobutanoate + Urea (R01990, EC 3.5.3.7). Catalysed by taurocyamine/4-guanidinobutanoate/3-guanidinopropanoate hydrolase: AGMAT (125098081).
4-Aminobutanoate => 4-Guanidinobutanoate. L-Arginine + 4-Aminobutanoate <=> L-Ornithine + 4-Guanidinobutanoate (R01989, EC 2.1.4.1). Catalysed by glycine amidinotransferase: GATM.
4-Aminobutanoate <=> Homocarnosine. ATP + L-Histidine + 4-Aminobutanoate <=> ADP + Orthophosphate + Homocarnosine (R01991, EC 6.3.2.11). Catalysed by carnosine synthase: CARNS1 (125079633).
4-Aminobutanoate => Homocarnosine. Homocarnosine + H2O <=> 4-Aminobutanoate + L-Histidine (R01992, EC 3.4.13.18, 3.4.13.20). Catalysed by beta-Ala-His dipeptidase: CNDP1 (125082265); cytosolic nonspecific dipeptidase: CNDP2 (125082182).
Putrescine => 4-Aminobutyraldehyde. Putrescine + Oxygen + H2O <=> 4-Aminobutyraldehyde + Ammonia + Hydrogen peroxide (R01151, EC 1.4.3.22). Catalysed by diamine oxidase: AOC1 (125081368).
4-Aminobutyraldehyde => 4-Aminobutanoate. 4-Aminobutyraldehyde + NADP+ + H2O <=> 4-Aminobutanoate + NADPH + H+ (R01986, EC 1.2.1.3). Catalysed by aldehyde dehydrogenase (NAD+): ALDH2, ALDH1B1, 125084045, ALDH3A2, 125088409, ALDH16A1; aldehyde dehydrogenase family 9 member A1: ALDH9A1; aldehyde dehydrogenase family 7 member A1: ALDH7A1.
4-Aminobutyraldehyde => 4-Aminobutanoate. 4-Aminobutyraldehyde + NAD+ + H2O <=> 4-Aminobutanoate + NADH + H+ (R02549, EC 1.2.1.3). Catalysed by aldehyde dehydrogenase (NAD+): ALDH2, ALDH1B1, 125084045, ALDH3A2, 125088409, ALDH16A1; aldehyde dehydrogenase family 9 member A1: ALDH9A1; aldehyde dehydrogenase family 7 member A1: ALDH7A1.
Putrescine => N-Acetylputrescine. Acetyl-CoA + Putrescine <=> CoA + N-Acetylputrescine (R01154, EC 2.3.1.57). Catalysed by diamine N-acetyltransferase: SAT2 (125087962), SAT1 (125092046).
S-Adenosylmethioninamine + Spermidine => Spermine. S-Adenosylmethioninamine + Spermidine <=> 5'-Methylthioadenosine + Spermine (R02869, EC 2.5.1.22). Catalysed by spermine synthase: SMS (125091805).
Spermine => Spermidine. Spermine + Oxygen + H2O <=> Spermidine + 3-Aminopropanal + Hydrogen peroxide (R09076, EC 1.5.3.16). Catalysed by spermine oxidase: SMOX (125109118).
L-Glutamate 5-semialdehyde => L-Glutamate. L-Glutamate 5-semialdehyde + NAD+ + H2O <=> L-Glutamate + NADH + H+ (R00245, EC 1.2.1.88). Catalysed by 1-pyrroline-5-carboxylate dehydrogenase: ALDH4A1.
(S)-1-Pyrroline-5-carboxylate => L-Glutamate. (S)-1-Pyrroline-5-carboxylate + NAD+ + 2 H2O <=> L-Glutamate + NADH + H+ (R00707, EC 1.2.1.88). Catalysed by 1-pyrroline-5-carboxylate dehydrogenase: ALDH4A1.
L-Proline => Hydroxyproline. L-Proline + 2-Oxoglutarate + Oxygen <=> Hydroxyproline + Succinate + CO2 (R01252, EC 1.14.11.2). Catalysed by prolyl 4-hydroxylase: P4HA3 (125078175), P4HA1 (125084635), P4HA2 (125100220).
Hydroxyproline => L-1-Pyrroline-3-hydroxy-5-carboxylate. Hydroxyproline + Quinone <=> L-1-Pyrroline-3-hydroxy-5-carboxylate + Hydroquinone (R03295, EC 1.5.5.3). Catalysed by hydroxyproline dehydrogenase: PRODH2 (125088416).
L-1-Pyrroline-3-hydroxy-5-carboxylate => Hydroxyproline. Hydroxyproline + NAD+ <=> L-1-Pyrroline-3-hydroxy-5-carboxylate + NADH + H+ (R03291, EC 1.5.1.2). Catalysed by pyrroline-5-carboxylate reductase: PYCR2, PYCR1, PYCR3.
L-1-Pyrroline-3-hydroxy-5-carboxylate => Hydroxyproline. Hydroxyproline + NADP+ <=> L-1-Pyrroline-3-hydroxy-5-carboxylate + NADPH + H+ (R03293, EC 1.5.1.2). Catalysed by pyrroline-5-carboxylate reductase: PYCR2, PYCR1, PYCR3.
L-4-Hydroxyglutamate semialdehyde => L-erythro-4-Hydroxyglutamate. L-erythro-4-Hydroxyglutamate + NADH + H+ <=> L-4-Hydroxyglutamate semialdehyde + NAD+ + H2O (R05051, EC 1.2.1.88). Catalysed by 1-pyrroline-5-carboxylate dehydrogenase: ALDH4A1.
L-erythro-4-Hydroxyglutamate => (4R)-4-Hydroxy-2-oxoglutarate. L-erythro-4-Hydroxyglutamate + 2-Oxoglutarate <=> (4R)-4-Hydroxy-2-oxoglutarate + L-Glutamate (R05052, EC 2.6.1.1). Catalysed by aspartate aminotransferase, cytoplasmic: GOT1 (125084812), GOT1L1 (125092746); aspartate aminotransferase, mitochondrial: GOT2 (125089381).
(4R)-4-Hydroxy-2-oxoglutarate => Glyoxylate + Pyruvate. (4R)-4-Hydroxy-2-oxoglutarate <=> Pyruvate + Glyoxylate (R00471, EC 4.1.3.16). Catalysed by 4-hydroxy-2-oxoglutarate aldolase: HOGA1 (125084924).
L-1-Pyrroline-3-hydroxy-5-carboxylate => L-erythro-4-Hydroxyglutamate. L-1-Pyrroline-3-hydroxy-5-carboxylate + NAD+ + 2 H2O <=> L-erythro-4-Hydroxyglutamate + NADH + H+ (R04444, EC 1.2.1.88). Catalysed by 1-pyrroline-5-carboxylate dehydrogenase: ALDH4A1.
L-1-Pyrroline-3-hydroxy-5-carboxylate => L-erythro-4-Hydroxyglutamate. L-1-Pyrroline-3-hydroxy-5-carboxylate + NADP+ + 2 H2O <=> L-erythro-4-Hydroxyglutamate + NADPH + H+ (R04445, EC 1.2.1.88). Catalysed by 1-pyrroline-5-carboxylate dehydrogenase: ALDH4A1.
D-Proline => 1-Pyrroline-2-carboxylate. D-Proline + Oxygen <=> 1-Pyrroline-2-carboxylate + Hydrogen peroxide (R02894, EC 1.4.3.3). Catalysed by D-amino-acid oxidase: DAO (125082330).
Peptide => L-Proline. Peptide + H2O <=> L-Proline + Peptide (R00135, EC 3.4.11.5). Catalysed by cytosol aminopeptidase: LAP3 (125093573).
trans-3-Hydroxy-L-proline => 1-Pyrroline-2-carboxylate. trans-3-Hydroxy-L-proline <=> 1-Pyrroline-2-carboxylate + H2O (R04374, EC 4.2.1.77). Catalysed by trans-L-3-hydroxyproline dehydratase: L3HYPDH (125103979).

## Compounds on the reference map, across all species
Peptide; S-Adenosyl-L-methionine; Pyruvate; L-Glutamate; Glyoxylate; L-Arginine; L-Ornithine; Urea; Putrescine; L-Proline; Agmatine; Sarcosine; p-Coumaroyl-CoA; Creatine; Spermidine; 4-Aminobutanoate; Feruloyl-CoA; 5-Aminopentanoate; N-Carbamoylputrescine; L-Aspartate 4-semialdehyde; Nitric oxide; 4-Aminobutyraldehyde; Guanidinoacetate; Spermine; D-Proline; Creatinine; Homocarnosine; 1,3-Diaminopropane; 4-Guanidinobutanoate; N-Carbamoylsarcosine; 5-Amino-2-oxopentanoic acid; S-Adenosylmethioninamine; Hydroxyproline; L-Glutamate 5-semialdehyde; N-Acetyl-L-glutamate 5-semialdehyde; Nopaline; Phosphocreatine; N-Methylhydantoin; 4-Guanidinobutanal; N-Acetylputrescine; 4-Acetamidobutanoate; 4-Guanidinobutanamide; Phosphoguanidinoacetate; L-Glutamyl 5-phosphate; N2-Succinyl-L-arginine; Norspermidine; N2-Succinyl-L-ornithine; 1-Pyrroline-2-carboxylate; 5-Guanidino-2-oxopentanoate; (S)-1-Pyrroline-5-carboxylate; Octopine; L-1-Pyrroline-3-hydroxy-5-carboxylate; trans-3-Hydroxy-L-proline; N-Succinyl-L-glutamate; N-Succinyl-L-glutamate 5-semialdehyde; N(omega)-Hydroxyarginine; N4-Acetylaminobutanal; L-4-Hydroxyglutamate semialdehyde; L-Arginine phosphate; (4R)-4-Hydroxy-2-oxoglutarate; L-erythro-4-Hydroxyglutamate; Feruloylputrescine; gamma-L-Glutamylputrescine; gamma-Glutamyl-gamma-aminobutyraldehyde; 4-(L-gamma-Glutamylamino)butanoate; Carboxyspermidine; Carboxynorspermidine; p-Coumaroylputrescine; cis-3-Hydroxy-L-proline; N1-(3-Aminopropyl)agmatine; N1-[(S)-3-amino-3-carboxypropyl]agmatine

## Modules complete in this genome
Polyamine biosynthesis, arginine => ornithine => putrescine (M00134)
GABA biosynthesis, eukaryotes, putrescine => GABA (M00135)
Creatine pathway (M00047)
Proline biosynthesis, glutamate => proline (M00015)
Proline degradation, proline => glutamate (M00970)
Proline metabolism (M00972)

## Related pathways
Citrate cycle (TCA cycle); Arginine biosynthesis; Alanine, aspartate and glutamate metabolism; Glycine, serine and threonine metabolism; Cysteine and methionine metabolism; Lysine degradation; beta-Alanine metabolism; D-Amino acid metabolism; Glutathione metabolism; Glyoxylate and dicarboxylate metabolism; Butanoate metabolism; Pantothenate and CoA biosynthesis
